DNA replication in Aquisalinus flavus

Class: Genetic information processing. Proteins placed by automatic annotation (unreviewed entries).

Member: ribonucleoside-diphosphate reductase (EC 1.17.4.1). Genes: GCM10011342_18460 (A0A8J2V2G9), GCM10011342_00950 (A0A8J2Y4K2)
  a 2'-deoxyribonucleoside 5'-diphosphate + [thioredoxin]-disulfide + H2O = a ribonucleoside 5'-diphosphate + [thioredoxin]-dithiol [RHEA:23252]
